Organism: Syntrophobacter fumaroxidans MPOB, genome GCF_000014965.1 (Thermodesulfobacteriota); 10 of 11 orthologous groups of one pathway present.

- IlvA, Threonine deaminase (COG1171; EC 4.3.1.19): SFUM_RS03835 (WP_011697607.1, 416 aa)
- IlvB, Acetolactate synthase large subunit (COG0028; EC 2.2.1.6): SFUM_RS01515 (WP_041439563.1, 548 aa), SFUM_RS09565 (WP_011698706.1, 566 aa), SFUM_RS15455 (WP_011699852.1, 561 aa), SFUM_RS15460 (WP_011699820.1, 572 aa)
- IlvH, Acetolactate synthase small subunit (COG0440; EC 2.2.1.6): SFUM_RS15450 (WP_011699818.1, 172 aa), SFUM_RS15465 (WP_011699821.1, 166 aa)
- IlvC, Ketol-acid reductoisomerase (COG0059; EC 1.1.1.86): SFUM_RS15470 (WP_011699822.1, 333 aa)
- IlvD, Dihydroxyacid dehydratase (COG0129; EC 4.2.1.9): SFUM_RS01815 (WP_011697229.1, 557 aa)
- LeuA, Isopropylmalate synthase (COG0119; EC 2.3.3.13): SFUM_RS01565 (WP_011697180.1, 503 aa), SFUM_RS05245 (WP_011697874.1, 311 aa), SFUM_RS11245 (WP_011699025.1, 528 aa), SFUM_RS17060 (WP_011700099.1, 609 aa)
- LeuC, 3-isopropylmalate dehydratase large subunit (COG0065; EC 4.2.1.33): SFUM_RS15485 (WP_244148070.1, 417 aa)
- LeuD, 3-isopropylmalate dehydratase small subunit (COG0066; EC 4.2.1.33): SFUM_RS15490 (WP_011699826.1, 165 aa)
- IlvE, Branched-chain amino acid aminotransferase (COG0115; EC 2.6.1.42): SFUM_RS16025 (WP_011699896.1, 357 aa), SFUM_RS16585 (WP_011700005.1, 325 aa), SFUM_RS19170 (WP_011700503.1, 288 aa)
- AspB, Alanine aminotransferase (COG0436; EC 2.6.1.2): SFUM_RS00290 (WP_011696930.1, 388 aa), SFUM_RS06110 (WP_011698035.1, 396 aa), SFUM_RS06355 (WP_011698082.1, 395 aa), SFUM_RS08610 (WP_011698522.1, 398 aa), SFUM_RS18435 (WP_011700365.1, 451 aa), SFUM_RS20120 (WP_011700683.1, 409 aa), SFUM_RS20880 (WP_011700832.1, 383 aa)
Not found in this genome: TyrB (COG1448)

Pathway or system: Isoleucine, leucine, valine biosynthesis.
